# Vesicle trafficking > post-Golgi trafficking > vesicle tethering > RAB5-RAB7-dependent pathway > RAB5 plant-specific effector (PUF2)

Organism: Gossypium hirsutum
Source: MapMan bin assignment (PLAZA 5.0)

Genes assigned to this bin (2):
- Gohir.A03G132500
- Gohir.D02G156800

Identifier: 22.3.4.5.4
Parent bin: Vesicle trafficking > post-Golgi trafficking > vesicle tethering > RAB5-RAB7-dependent pathway
